Organism: Terrapene triunguis. Proteins placed by automatic annotation (unreviewed entries).

Sub-pathway: 5,6,7,8-tetrahydrofolate from 7,8-dihydrofolate
Step 1 of 1: dihydrofolate reductase (EC 1.5.1.3). Genes: DHFR (A0A674JA33)
  (6S)-5,6,7,8-tetrahydrofolate + NADP(+) = 7,8-dihydrofolate + NADPH + H(+) [RHEA:15009]

Pathway: tetrahydrofolate biosynthesis (cofactor biosynthesis) in Terrapene triunguis.
